# Protein biosynthesis > ribosome biogenesis > large ribosomal subunit (LSU) > LSU processome > pre-60S ribosomal subunit nuclear assembly > regulatory GTPase (NUG1/NSN1)

Organism: Durio zibethinus
Source: MapMan bin assignment (PLAZA 5.0)

Genes assigned to this bin (2):
- Duzib133G1322
- Duzib138G1284

Identifier: 17.1.2.2.1.9
Parent bin: Protein biosynthesis > ribosome biogenesis > large ribosomal subunit (LSU) > LSU processome > pre-60S ribosomal subunit nuclear assembly
